DTTP biosynthesis in Streptomyces bauhiniae

Class: Pyrimidine metabolism. Proteins placed by automatic annotation (unreviewed entries).

Member: thymidylate synthase (FAD) (EC 2.1.1.148). Genes: thyX (E5083_30855, A0A4Z1CTT5)
  dUMP + (6R)-5,10-methylene-5,6,7,8-tetrahydrofolate + NADPH + H(+) = dTMP + (6S)-5,6,7,8-tetrahydrofolate + NADP(+) [RHEA:29043]
